Fatty acid beta-oxidation in Clathrospora elynae

Class: Lipid metabolism. Proteins placed by automatic annotation (unreviewed entries).

Member: enoyl-CoA hydratase 2 (EC 4.2.1.119); (3R)-hydroxyacyl-CoA dehydrogenase (EC 1.1.1.n12). Genes: EJ02DRAFT_430435 (A0A6A5T3Y6)
  a (3R)-3-hydroxyacyl-CoA = a (2E)-enoyl-CoA + H2O [RHEA:26526]
  a (3R)-3-hydroxyacyl-CoA + NAD(+) = a 3-oxoacyl-CoA + NADH + H(+) [RHEA:32711]
Other members. Genes: EJ02DRAFT_460886 (A0A6A5SBL1)
